Pathway: Porphyrin metabolism - Niabella insulamsoli
KEGG pathway nij00860
Organism: Niabella insulamsoli (Prokaryotes > Bacteria > Bacteroidota > Niabella)
The steps and any description are KEGG's general ones. This genome's genes are matched to them by orthology.
Only part of this genome's gene assignments is listed here.
Class: Metabolism > Metabolism of cofactors and vitamins

Heme biosynthesis, plants and bacteria, glutamate => heme (module M00121, complete in this genome)
(1) L-Glutamate => L-Glutamyl-tRNA(Glu). tRNA(Glu) + L-Glutamate + ATP <=> L-Glutamyl-tRNA(Glu) + Diphosphate + AMP (R05578, EC 6.1.1.17). Catalysed by glutamyl-tRNA synthetase: gltX (ABDK00_015525).
(2) L-Glutamyl-tRNA(Glu) => (S)-4-Amino-5-oxopentanoate. L-Glutamyl-tRNA(Glu) + NADPH + H+ <=> (S)-4-Amino-5-oxopentanoate + tRNA(Glu) + NADP+ (R04109, EC 1.2.1.70). Catalysed by glutamyl-tRNA reductase: hemA (ABDK00_015040).
(3) (S)-4-Amino-5-oxopentanoate => 5-Aminolevulinate. Reaction R02272.
(4) 5-Aminolevulinate => Porphobilinogen. 2 5-Aminolevulinate <=> Porphobilinogen + 2 H2O (R00036, EC 4.2.1.24). Catalysed by porphobilinogen synthase: hemB (ABDK00_015015).
(5) Porphobilinogen => Hydroxymethylbilane. 4 Porphobilinogen + H2O <=> Hydroxymethylbilane + 4 Ammonia (R00084, EC 2.5.1.61). Catalysed by hydroxymethylbilane synthase: hemC (ABDK00_015035).
(6) Hydroxymethylbilane => Uroporphyrinogen III. Reaction R03165.
(7) Uroporphyrinogen III => Coproporphyrinogen III. Uroporphyrinogen III <=> Coproporphyrinogen III + 4 CO2 (R03197, EC 4.1.1.37). Catalysed by uroporphyrinogen decarboxylase: hemE (ABDK00_015025).
(8) Coproporphyrinogen III => Protoporphyrinogen IX. Coproporphyrinogen III + Oxygen <=> Protoporphyrinogen IX + 2 CO2 + 2 H2O (R03220, EC 1.3.3.3). Catalysed by coproporphyrinogen III oxidase: hemF (ABDK00_015020).
(9) Protoporphyrinogen IX => Protoporphyrin. Reaction R03222 or R09489 or R12605.
(10) Protoporphyrin => Heme. Protoporphyrin + Fe2+ <=> Heme + 2 H+ (R00310, EC 4.98.1.1). Catalysed by protoporphyrin/coproporphyrin ferrochelatase: hemH (ABDK00_015045).

Siroheme biosynthesis, glutamyl-tRNA => siroheme (module M00846, partly present)
(1) L-Glutamyl-tRNA(Glu) => (S)-4-Amino-5-oxopentanoate. Reaction R04109 (hemA), as in step 2 of module M00121.
(2) (S)-4-Amino-5-oxopentanoate => 5-Aminolevulinate. Reaction R02272.
(3) 5-Aminolevulinate => Porphobilinogen. Reaction R00036 (hemB), as in step 4 of module M00121.
(4) Porphobilinogen => Hydroxymethylbilane. Reaction R00084 (hemC), as in step 5 of module M00121.
(5) Hydroxymethylbilane => Uroporphyrinogen III. Reaction R03165.
(6) Uroporphyrinogen III => Precorrin 2. 2 S-Adenosyl-L-methionine + Uroporphyrinogen III <=> 2 S-Adenosyl-L-homocysteine + Precorrin 2 (R03194, EC 2.1.1.107). Catalysed by uroporphyrin-III C-methyltransferase / precorrin-2 dehydrogenase / sirohydrochlorin ferrochelatase: cobA (ABDK00_016080); uroporphyrin-III C-methyltransferase: cobA (ABDK00_004170).
(7) Precorrin 2 => Sirohydrochlorin. Precorrin 2 + NAD+ <=> Sirohydrochlorin + NADH + H+ (R03947, EC 1.3.1.76). Catalysed by uroporphyrin-III C-methyltransferase / precorrin-2 dehydrogenase / sirohydrochlorin ferrochelatase: cobA.
(8) Sirohydrochlorin => Siroheme. Siroheme + 2 H+ <=> Fe2+ + Sirohydrochlorin (R02864, EC 4.99.1.4). Catalysed by uroporphyrin-III C-methyltransferase / precorrin-2 dehydrogenase / sirohydrochlorin ferrochelatase: cobA.

Further reactions
  Coproporphyrin III => Fe-coproporphyrin III. Fe-coproporphyrin III + 2 H+ <=> Coproporphyrin III + Fe2+ (R11329, EC 4.99.1.9). Catalysed by protoporphyrin/coproporphyrin ferrochelatase: hemH.
  Uroporphyrinogen I => Coproporphyrinogen I. Uroporphyrinogen I <=> Coproporphyrinogen I + 4 CO2 (R04972, EC 4.1.1.37). Catalysed by uroporphyrinogen decarboxylase: hemE.
  Heme => Heme O. Heme + H2O + trans,trans-Farnesyl diphosphate <=> Heme O + Diphosphate (R07411, EC 2.5.1.141). Catalysed by heme o synthase: cyoE (ABDK00_017720).

Modules complete in this genome
  Heme biosynthesis, plants and bacteria, glutamate => heme (M00121)
